# Glycerophospholipid metabolism - Vagococcus luciliae
KEGG pathway vlc00564
Organism: Vagococcus luciliae (Prokaryotes > Bacteria > Bacilli > Vagococcus)
Projected from a reference pathway through KEGG orthologs, so not all of it need apply to this organism.
Class: Metabolism > Lipid metabolism

Reactions:
* Phosphatidate => CDP-diacylglycerol. CTP + Phosphatidate <=> Diphosphate + CDP-diacylglycerol (R01799, EC 2.7.7.41). Catalysed by phosphatidate cytidylyltransferase: G314FT_12170.
* 1,2-Diacyl-sn-glycerol => Phosphatidate. ATP + 1,2-Diacyl-sn-glycerol <=> ADP + Phosphatidate (R02240, EC 2.7.1.107). Catalysed by diacylglycerol kinase (ATP): dagK (G314FT_14630).
* sn-Glycero-3-phosphocholine => sn-Glycerol 3-phosphate + Choline. sn-Glycero-3-phosphocholine + H2O <=> Choline + sn-Glycerol 3-phosphate (R01030, EC 3.1.4.46). Catalysed by glycerophosphoryl diester phosphodiesterase: G314FT_10410, glpQ (G314FT_16700).
* sn-Glycerol 3-phosphate <=> Glycerone phosphate. sn-Glycerol 3-phosphate + NAD+ <=> Glycerone phosphate + NADH + H+ (R00842, EC 1.1.1.94). Catalysed by glycerol-3-phosphate dehydrogenase (NAD(P)+): gpsA (G314FT_12710).
* 1-Acyl-sn-glycerol 3-phosphate => Phosphatidate. Phosphatidate + CoA <=> 1-Acyl-sn-glycerol 3-phosphate + Acyl-CoA (R02241, EC 2.3.1.51). Catalysed by 1-acyl-sn-glycerol-3-phosphate acyltransferase: plsC (G314FT_03270).
* sn-Glycerol 3-phosphate <=> Glycerone phosphate. sn-Glycerol 3-phosphate + NADP+ <=> Glycerone phosphate + NADPH + H+ (R00844, EC 1.1.1.94). Catalysed by glycerol-3-phosphate dehydrogenase (NAD(P)+): gpsA.
* sn-Glycerol 3-phosphate <=> Glycerone phosphate. sn-Glycerol 3-phosphate + Oxygen <=> Glycerone phosphate + Hydrogen peroxide (R00846, EC 1.1.3.21). Catalysed by alpha-glycerophosphate oxidase: glpO (G314FT_20380).
* sn-Glycerol 3-phosphate => CDP-glycerol. CTP + sn-Glycerol 3-phosphate <=> Diphosphate + CDP-glycerol (R00856, EC 2.7.7.39). Catalysed by glycerol-3-phosphate cytidylyltransferase: tarD (G314FT_20480).
* sn-Glycerol 3-phosphate => 1-Acyl-sn-glycerol 3-phosphate. Acyl phosphate + sn-Glycerol 3-phosphate <=> 1-Acyl-sn-glycerol 3-phosphate + Orthophosphate (R12241, EC 2.3.1.275). Catalysed by acyl phosphate:glycerol-3-phosphate acyltransferase: plsY (G314FT_15420).
* sn-Glycero-3-phosphoethanolamine => Ethanolamine + sn-Glycerol 3-phosphate. sn-Glycero-3-phosphoethanolamine + H2O <=> Ethanolamine + sn-Glycerol 3-phosphate (R01470, EC 3.1.4.46). Catalysed by glycerophosphoryl diester phosphodiesterase: G314FT_10410, glpQ.
* CDP-diacylglycerol => Phosphatidylglycerophosphate. CDP-diacylglycerol + sn-Glycerol 3-phosphate <=> CMP + Phosphatidylglycerophosphate (R01801, EC 2.7.8.5). Catalysed by CDP-diacylglycerol---glycerol-3-phosphate 3-phosphatidyltransferase: pgsA (G314FT_02090).
* Phosphatidylglycerophosphate => Phosphatidylglycerol. Phosphatidylglycerophosphate + H2O <=> Phosphatidylglycerol + Orthophosphate (R02029, EC 3.1.3.27). Catalysed by phosphatidylglycerophosphatase: G314FT_20070.
* Phosphatidylglycerol => Cardiolipin. 2 Phosphatidylglycerol <=> Cardiolipin + Glycerol (R07390, EC 2.7.8.-). Catalysed by cardiolipin synthase A/B: cls (G314FT_13900), clsA (G314FT_19190).
